EMBL GEMs Stackebrandtia nassauensis DSM 44728: Cell Envelope Biosynthesis
Organism: Stackebrandtia nassauensis DSM 44728
109 reactions and 41 genes.
The model file names no subsystems; reactions are grouped by the subsystem or pathway that their identifiers have in BiGG, VMH, KEGG or MetaCyc, so a group may be only a fragment of its pathway.

1. 3-oxoacyl-[acyl-carrier-protein] reductase (n-C4:0), EC 1.1.1.100
   Acetoacetyl-ACP + H+ + NADPH <-> (3R)-3-Hydroxyacyl-[acyl-carrier protein] + NADP+  (cytosol)
   Genes: WP_013015340.1 or WP_013018158.1 or WP_013018260.1

2. 3-hydroxyacyl-[acyl-carrier-protein] dehydratase (n-C4:0), EC 4.2.1.58
   (3R)-3-Hydroxyacyl-[acyl-carrier protein] -> But-2-enoyl-[acyl-carrier protein] + H2O  (cytosol)

3. Enoyl-[acyl-carrier-protein] reductase (NADH) (n-C4:0), EC 2.3.1.-
   But-2-enoyl-[acyl-carrier protein] + H+ + NADH -> Butyryl-ACP (n-C4:0ACP) + NAD+  (cytosol)

4. 3-oxoacyl-[acyl-carrier-protein] synthase (n-C6:0), EC 2.3.1.86
   Butyryl-ACP (n-C4:0ACP) + H+ + Malonyl-[acyl-carrier protein] -> 3-Oxohexanoyl-[acyl-carrier protein] + Acyl carrier protein + CO2  (cytosol)
   Genes: WP_013020021.1 or WP_013020023.1

5. 3-oxoacyl-[acyl-carrier-protein] reductase (n-C6:0), EC 2.3.1.86
   3-Oxohexanoyl-[acyl-carrier protein] + H+ + NADPH <-> (R)-3-Hydroxyhexanoyl-[acyl-carrier protein] + NADP+  (cytosol)
   Genes: WP_013015340.1 or WP_013018158.1 or WP_013018260.1

6. 3-hydroxyacyl-[acyl-carrier-protein] dehydratase (n-C6:0), EC 4.2.1.59
   (R)-3-Hydroxyhexanoyl-[acyl-carrier protein] -> H2O + Trans-Hex-2-enoyl-[acyl-carrier protein]  (cytosol)

7. Enoyl-[acyl-carrier-protein] reductase (NADH) (n-C6:0), EC 2.3.1.-
   H+ + NADH + Trans-Hex-2-enoyl-[acyl-carrier protein] -> Hexanoyl-ACP (n-C6:0ACP) + NAD+  (cytosol)

8. 3-oxoacyl-[acyl-carrier-protein] synthase (n-C8:0), EC 2.3.1.86
   H+ + Hexanoyl-ACP (n-C6:0ACP) + Malonyl-[acyl-carrier protein] -> 3-Oxooctanoyl-[acyl-carrier protein] + Acyl carrier protein + CO2  (cytosol)
   Genes: WP_013020021.1 or WP_013020023.1

9. 3-oxoacyl-[acyl-carrier-protein] reductase (n-C8:0), EC 2.3.1.86
   3-Oxooctanoyl-[acyl-carrier protein] + H+ + NADPH <-> (R)-3-Hydroxyoctanoyl-[acyl-carrier protein] + NADP+  (cytosol)
   Genes: WP_013015340.1 or WP_013018158.1 or WP_013018260.1

10. Acyl-[acyl-carrier-protein] synthetase (n-C14:0), EC 6.2.1.20
   Acyl carrier protein + ATP + Tetradecanoate (n-C14:0) -> AMP + Myristoyl-ACP (n-C14:0ACP) + Diphosphate  (cytosol)
   Genes: WP_013020081.1

11. 3-oxoacyl-[acyl-carrier-protein] synthase (n-C16:0), EC 2.3.1.86
   H+ + Malonyl-[acyl-carrier protein] + Myristoyl-ACP (n-C14:0ACP) -> 3-Oxohexadecanoyl-[acyl-carrier protein] + Acyl carrier protein + CO2  (cytosol)
   Genes: WP_013020021.1 or WP_013020023.1

12. 3-oxoacyl-[acyl-carrier-protein] reductase (n-C16:0), EC 2.3.1.86
   3-Oxohexadecanoyl-[acyl-carrier protein] + H+ + NADPH <-> R-3-hydroxypalmitoyl-[acyl-carrier protein] + NADP+  (cytosol)
   Genes: WP_013015340.1 or WP_013018158.1 or WP_013018260.1

13. 3-hydroxyacyl-[acyl-carrier-protein] dehydratase (n-C16:0), EC 4.2.1.59
   R-3-hydroxypalmitoyl-[acyl-carrier protein] -> H2O + Trans-Hexadec-2-enoyl-[acyl-carrier protein]  (cytosol)

14. Enoyl-[acyl-carrier-protein] reductase (NADH) (n-C16:0), EC 1.3.1.9
   H+ + NADH + Trans-Hexadec-2-enoyl-[acyl-carrier protein] -> NAD+ + Palmitoyl-ACP (n-C16:0ACP)  (cytosol)

15. 3-oxoacyl-[acyl-carrier-protein] synthase (n-C18:0), EC 2.3.1.41
   H+ + Malonyl-[acyl-carrier protein] + Palmitoyl-ACP (n-C16:0ACP) -> 3-Oxooctadecanoyl-[acyl-carrier protein] + Acyl carrier protein + CO2  (cytosol)
   Genes: WP_013020021.1 or WP_013020023.1

16. 3-oxoacyl-[acyl-carrier-protein] reductase (n-C18:0), EC 1.1.1.100
   3-Oxooctadecanoyl-[acyl-carrier protein] + H+ + NADPH <-> (R)-3-Hydroxyoctadecanoyl-[acyl-carrier protein] + NADP+  (cytosol)
   Genes: WP_013015340.1 or WP_013018158.1 or WP_013018260.1

17. 3-hydroxyacyl-[acyl-carrier-protein] dehydratase (n-C18:0), EC 4.2.1.61
   (R)-3-Hydroxyoctadecanoyl-[acyl-carrier protein] -> H2O + Trans-octadec-2-enoyl-[acyl-carrier protein]  (cytosol)

18. Enoyl-[acyl-carrier-protein] reductase (NADH) (n-C18:0), EC 1.3.1.9
   H+ + NADH + Trans-octadec-2-enoyl-[acyl-carrier protein] -> NAD+ + Octadecanoyl-ACP (n-C18:0ACP)  (cytosol)

19. Acyl-[acyl-carrier-protein] synthetase  (n-C14:1), EC 6.2.1.20
   Acyl carrier protein + ATP + Tetradecenoate (n-C14:1) -> AMP + Diphosphate + Cis-tetradec-7-enoyl-[acyl-carrier protein] (n-C14:1)  (cytosol)
   Genes: WP_013020081.1

20. 3-oxoacyl-[acyl-carrier-protein] synthase (n-C16:1), EC 2.3.1.41
   H+ + Malonyl-[acyl-carrier protein] + Cis-tetradec-7-enoyl-[acyl-carrier protein] (n-C14:1) -> 3-oxo-cis-palm-9-eoyl-[acyl-carrier protein] + Acyl carrier protein + CO2  (cytosol)
   Genes: WP_013020021.1 or WP_013020023.1

21. 3-oxoacyl-[acyl-carrier-protein] reductase (n-C16:1), EC 1.1.1.100
   3-oxo-cis-palm-9-eoyl-[acyl-carrier protein] + H+ + NADPH -> (R)-3-hydroxy-cis-palm-9-eoyl-[acyl-carrier protein] + NADP+  (cytosol)
   Genes: WP_013015340.1 or WP_013018158.1 or WP_013018260.1

22. 3-hydroxyacyl-[acyl-carrier-protein] dehydratase (n-C16:1), EC 4.2.1.61
   (R)-3-hydroxy-cis-palm-9-eoyl-[acyl-carrier protein] -> H2O + Trans-3-cis-9-palmitoleoyl-[acyl-carrier protein]  (cytosol)

23. Enoyl-[acyl-carrier-protein] reductase (NADPH) (n-C16:1), EC 1.3.1.10
   H+ + NADPH + Trans-3-cis-9-palmitoleoyl-[acyl-carrier protein] -> Cis-hexadec-9-enoyl-[acyl-carrier protein] (n-C16:1) + NADP+  (cytosol)

24. 3-oxoacyl-[acyl-carrier-protein] synthase (n-C18:1), EC 2.3.1.179
   H+ + Cis-hexadec-9-enoyl-[acyl-carrier protein] (n-C16:1) + Malonyl-[acyl-carrier protein] -> 3-oxo-cis-vacc-11-enoyl-[acyl-carrier protein] + Acyl carrier protein + CO2  (cytosol)
   Genes: WP_013020021.1 or WP_013020023.1

25. 3-oxoacyl-[acyl-carrier-protein] reductase (n-C18:1), EC 1.1.1.100
   3-oxo-cis-vacc-11-enoyl-[acyl-carrier protein] + H+ + NADPH -> (R)-3-hydroxy-cis-vacc-11-enoyl-[acyl-carrier protein] + NADP+  (cytosol)
   Genes: WP_013015340.1 or WP_013018158.1 or WP_013018260.1

26. 3-hydroxyacyl-[acyl-carrier-protein] dehydratase (n-C18:1), EC 4.2.1.61
   (R)-3-hydroxy-cis-vacc-11-enoyl-[acyl-carrier protein] -> H2O + Trans-3-cis-11-vacceoyl-[acyl-carrier protein]  (cytosol)

27. Enoyl-[acyl-carrier-protein] reductase (NADH) (n-C18:1), EC 1.3.1.9
   H+ + NADH + Trans-3-cis-11-vacceoyl-[acyl-carrier protein] -> NAD+ + Cis-octadec-11-enoyl-[acyl-carrier protein] (n-C18:1)  (cytosol)

28. Acyl-[acyl-carrier-protein] synthetase  (n-C16:0), EC 6.2.1.20
   Acyl carrier protein + ATP + Hexadecanoate (n-C16:0) -> AMP + Palmitoyl-ACP (n-C16:0ACP) + Diphosphate  (cytosol)
   Genes: WP_013020081.1

29. Acyl-[acyl-carrier-protein] synthetase  (n-C16:1)
   Acyl carrier protein + ATP + Hexadecenoate (n-C16:1) -> AMP + Cis-hexadec-9-enoyl-[acyl-carrier protein] (n-C16:1) + Diphosphate  (cytosol)
   Genes: WP_013020081.1

30. Acyl-[acyl-carrier-protein] synthetase  (n-C18:1)
   Acyl carrier protein + ATP + Octadecenoate (n-C18:1) -> AMP + Cis-octadec-11-enoyl-[acyl-carrier protein] (n-C18:1) + Diphosphate  (cytosol)
   Genes: WP_013020081.1

31. Acyl-[acyl-carrier-protein] synthetase  (n-C18:0), EC 6.2.1.20
   Acyl carrier protein + ATP + Octadecanoate (n-C18:0) -> AMP + Octadecanoyl-ACP (n-C18:0ACP) + Diphosphate  (cytosol)
   Genes: WP_013020081.1

32. Acyl-[acyl-carrier-protein] synthetase  (n-C12:0), EC 6.2.1.
   Acyl carrier protein + ATP + Dodecanoate (n-C12:0) -> AMP + Dodecanoyl-ACP (n-C12:0ACP) + Diphosphate  (cytosol)
   Genes: WP_013020081.1

33. 3-oxoacyl-[acyl-carrier-protein] synthase (n-C14:0), EC 2.3.1.86
   Dodecanoyl-ACP (n-C12:0ACP) + H+ + Malonyl-[acyl-carrier protein] -> 3-Oxotetradecanoyl-[acyl-carrier protein] + Acyl carrier protein + CO2  (cytosol)
   Genes: WP_013020021.1 or WP_013020023.1

34. 3-oxoacyl-[acyl-carrier-protein] reductase (n-C14:0), EC 2.3.1.86
   3-Oxotetradecanoyl-[acyl-carrier protein] + H+ + NADPH <-> (R)-3-Hydroxytetradecanoyl-[acyl-carrier protein] + NADP+  (cytosol)
   Genes: WP_013015340.1 or WP_013018158.1 or WP_013018260.1

35. Acyl-[acyl-carrier-protein] synthetase  (n-C10:0), EC 6.2.1.20
   Acyl carrier protein + ATP + Decanoate (n-C10:0) -> AMP + Decanoyl-ACP (n-C10:0ACP) + Diphosphate  (cytosol)
   Genes: WP_013020081.1

36. 3-oxoacyl-[acyl-carrier-protein] synthase (n-C12:0), EC 2.3.1.86
   Decanoyl-ACP (n-C10:0ACP) + H+ + Malonyl-[acyl-carrier protein] -> 3-Oxododecanoyl-[acyl-carrier protein] + Acyl carrier protein + CO2  (cytosol)
   Genes: WP_013020021.1 or WP_013020023.1

37. 3-oxoacyl-[acyl-carrier-protein] reductase (n-C12:0), EC 2.3.1.86
   3-Oxododecanoyl-[acyl-carrier protein] + H+ + NADPH <-> (R)-3-Hydroxydodecanoyl-[acyl-carrier protein] + NADP+  (cytosol)
   Genes: WP_013015340.1 or WP_013018158.1 or WP_013018260.1

38. Acyl-[acyl-carrier-protein] synthetase  (n-C8:0), EC 6.2.1.
   Acyl carrier protein + ATP + Octanoate (n-C8:0) -> AMP + Octanoyl-ACP (n-C8:0ACP) + Diphosphate  (cytosol)
   Genes: WP_013020081.1

39. 3-oxoacyl-[acyl-carrier-protein] synthase (n-C10:0), EC 2.3.1.86
   H+ + Malonyl-[acyl-carrier protein] + Octanoyl-ACP (n-C8:0ACP) -> 3-Oxodecanoyl-[acyl-carrier protein] + Acyl carrier protein + CO2  (cytosol)
   Genes: WP_013020021.1 or WP_013020023.1

40. 3-oxoacyl-[acyl-carrier-protein] reductase (n-C10:0), EC 2.3.1.86
   3-Oxodecanoyl-[acyl-carrier protein] + H+ + NADPH <-> (R)-3-Hydroxydecanoyl-[acyl-carrier protein] + NADP+  (cytosol)
   Genes: WP_013015340.1 or WP_013018158.1 or WP_013018260.1

41. 3-hydroxyacyl-[acyl-carrier-protein] dehydratase (n-C10:0), EC 4.2.1.59
   (R)-3-Hydroxydecanoyl-[acyl-carrier protein] -> H2O + Trans-Dec-2-enoyl-[acyl-carrier protein]  (cytosol)

42. Trans-2-decenoyl-ACP isomerase
   Trans-Dec-2-enoyl-[acyl-carrier protein] <-> Cis-dec-3-enoyl-[acyl-carrier protein] (n-C10:1)  (cytosol)

43. 3-oxoacyl-[acyl-carrier-protein] synthase (n-C12:1), EC 2.3.1.41
   Cis-dec-3-enoyl-[acyl-carrier protein] (n-C10:1) + H+ + Malonyl-[acyl-carrier protein] -> 3-oxo-cis-dodec-5-enoyl-[acyl-carrier protein] + Acyl carrier protein + CO2  (cytosol)
   Genes: WP_013020021.1 or WP_013020023.1

44. 3-oxoacyl-[acyl-carrier-protein] reductase (n-C12:1), EC 1.1.1.100
   3-oxo-cis-dodec-5-enoyl-[acyl-carrier protein] + H+ + NADPH -> (R)-3-hydroxy-cis-dodec-5-enoyl-[acyl-carrier protein] + NADP+  (cytosol)
   Genes: WP_013015340.1 or WP_013018158.1 or WP_013018260.1

45. 3-hydroxyacyl-[acyl-carrier-protein] dehydratase (n-C12:1), EC 4.2.1.61
   (R)-3-hydroxy-cis-dodec-5-enoyl-[acyl-carrier protein] -> H2O + Trans-3-cis-5-dodecenoyl-[acyl-carrier protein]  (cytosol)

46. Enoyl-[acyl-carrier-protein] reductase (NADPH) (n-C12:1), EC 1.3.1.10
   H+ + NADPH + Trans-3-cis-5-dodecenoyl-[acyl-carrier protein] -> Cis-dodec-5-enoyl-[acyl-carrier protein] (n-C12:1) + NADP+  (cytosol)

47. 3-oxoacyl-[acyl-carrier-protein] synthase (n-C14:1), EC 2.3.1.41
   Cis-dodec-5-enoyl-[acyl-carrier protein] (n-C12:1) + H+ + Malonyl-[acyl-carrier protein] -> 3-oxo-cis-myristol-7-eoyl-[acyl-carrier protein] + Acyl carrier protein + CO2  (cytosol)
   Genes: WP_013020021.1 or WP_013020023.1

48. 3-oxoacyl-[acyl-carrier-protein] reductase (n-C14:1), EC 1.1.1.100
   3-oxo-cis-myristol-7-eoyl-[acyl-carrier protein] + H+ + NADPH -> (R)-3-hydroxy-cis-myristol-7-eoyl-[acyl-carrier protein] + NADP+  (cytosol)
   Genes: WP_013015340.1 or WP_013018158.1 or WP_013018260.1

49. 3-hydroxyacyl-[acyl-carrier-protein] dehydratase (n-C14:1), EC 4.2.1.61
   (R)-3-hydroxy-cis-myristol-7-eoyl-[acyl-carrier protein] -> H2O + Trans-3-cis-7-myristoleoyl-[acyl-carrier protein]  (cytosol)

50. Enoyl-[acyl-carrier-protein] reductase (NADPH) (n-C14:1), EC 1.3.1.10
   H+ + NADPH + Trans-3-cis-7-myristoleoyl-[acyl-carrier protein] -> NADP+ + Cis-tetradec-7-enoyl-[acyl-carrier protein] (n-C14:1)  (cytosol)

51. D-alanine-D-alanine ligase (reversible), EC 6.3.2.4
   2 D-Alanine + ATP <-> ADP + D-Alanyl-D-alanine + H+ + Phosphate  (cytosol)
   Genes: WP_013020196.1 or WP_013020560.1 or WP_013021613.1

52. UDP-N-acetylmuramoyl-L-alanyl-D-glutamyl-meso-2,6-diaminopimeloyl-D-alanyl-D-alanine synthetase, EC 6.3.2.10
   D-Alanyl-D-alanine + ATP + UDP-N-acetylmuramoyl-L-alanyl-D-gamma-glutamyl-meso-2,6-diaminopimelate -> ADP + H+ + Phosphate + UDP-N-acetylmuramoyl-L-alanyl-D-glutamyl-meso-2,6-diaminopimeloyl-D-alanyl-D-alanine  (cytosol)
   Genes: WP_013019238.1

53. Phospho-N-acetylmuramoyl-pentapeptide-transferase (meso-2,6-diaminopimelate), EC 2.7.8.13
   Undecaprenyl phosphate + UDP-N-acetylmuramoyl-L-alanyl-D-glutamyl-meso-2,6-diaminopimeloyl-D-alanyl-D-alanine -> Undecaprenyl-diphospho-N-acetylmuramoyl-L-alanyl-D-glutamyl-meso-2,6-diaminopimeloyl-D-alanyl-D-alanine + UMP  (cytosol)
   Genes: WP_013019237.1

54. UDP-N-acetylglucosamine-N-acetylmuramyl-(pentapeptide)pyrophosphoryl-undecaprenol N-acetylglucosamine transferase, EC 2.4.1.227
   UDP-N-acetyl-D-glucosamine + Undecaprenyl-diphospho-N-acetylmuramoyl-L-alanyl-D-glutamyl-meso-2,6-diaminopimeloyl-D-alanyl-D-alanine -> H+ + Undecaprenyl-diphospho-N-acetylmuramoyl-(N-acetylglucosamine)-L-ala-D-glu-meso-2,6-diaminopimeloyl-D-ala-D-ala + UDP  (cytosol)
   Genes: WP_013019234.1

55. Ethanolamine ammonia-lyase, EC 4.3.1.7
   Ethanolamine -> Acetaldehyde + Ammonium  (cytosol)

56. Fatty-acid-CoA ligase (decanoate transport via vectoral Co-A coupling)
   ATP [cytosol] + CoA [cytosol] + Decanoate (n-C10:0) [periplasm] + H+ [periplasm] -> AMP [cytosol] + Decanoyl-CoA (n-C10:0CoA) [cytosol] + H+ [cytosol] + Diphosphate [cytosol]
   Genes: WP_013015823.1 or WP_013021356.1

57. Fatty-acid-CoA thioesterase (decanoate), EC 3.1.2.2
   Decanoyl-CoA (n-C10:0CoA) + H2O -> CoA + Decanoate (n-C10:0) + H+  (cytosol)
   Genes: WP_041626512.1

58. Fatty-acid-CoA ligase (dodecanoate transport via vectoral Co-A coupling)
   ATP [cytosol] + CoA [cytosol] + Dodecanoate (n-C12:0) [periplasm] + H+ [periplasm] -> AMP [cytosol] + Dodecanoyl-CoA (n-C12:0CoA) [cytosol] + H+ [cytosol] + Diphosphate [cytosol]
   Genes: WP_013015823.1 or WP_013021356.1

59. Fatty-acid-CoA thioesterase (dodecanoate), EC 3.1.2.2
   Dodecanoyl-CoA (n-C12:0CoA) + H2O -> CoA + Dodecanoate (n-C12:0) + H+  (cytosol)
   Genes: WP_041626512.1

60. Fatty-acid-CoA ligase (tetradecanoate transport via vectoral Co-A coupling)
   ATP [cytosol] + CoA [cytosol] + H+ [periplasm] + Tetradecanoate (n-C14:0) [periplasm] -> AMP [cytosol] + H+ [cytosol] + Diphosphate [cytosol] + Tetradecanoyl-CoA (n-C14:0CoA) [cytosol]
   Genes: WP_013015823.1 or WP_013021356.1

61. Fatty-acid-CoA thioesterase (tetradecanoate), EC 3.1.2.2
   H2O + Tetradecanoyl-CoA (n-C14:0CoA) -> CoA + H+ + Tetradecanoate (n-C14:0)  (cytosol)
   Genes: WP_041625399.1 or WP_041626512.1

62. Fatty-acid-CoA ligase (tetradecenoate transport via vectoral Co-A coupling)
   ATP [cytosol] + CoA [cytosol] + H+ [periplasm] + Tetradecenoate (n-C14:1) [periplasm] -> AMP [cytosol] + H+ [cytosol] + Diphosphate [cytosol] + Tetradecenoyl-CoA (n-C14:1CoA) [cytosol]
   Genes: WP_013015823.1 or WP_013021356.1

63. Fatty-acid-CoA thioesterase (tetradecenoate)
   H2O + Tetradecenoyl-CoA (n-C14:1CoA) -> CoA + H+ + Tetradecenoate (n-C14:1)  (cytosol)
   Genes: WP_041626512.1

64. Fatty-acid-CoA ligase (hexadecanoate transport via vectoral Co-A coupling)
   ATP [cytosol] + CoA [cytosol] + H+ [periplasm] + Hexadecanoate (n-C16:0) [periplasm] -> AMP [cytosol] + H+ [cytosol] + Palmitoyl-CoA (n-C16:0CoA) [cytosol] + Diphosphate [cytosol]
   Genes: WP_013015823.1 or WP_013021356.1

65. Fatty-acid-CoA thioesterase (hexadecanoate), EC 3.1.2.22
   H2O + Palmitoyl-CoA (n-C16:0CoA) -> CoA + H+ + Hexadecanoate (n-C16:0)  (cytosol)
   Genes: WP_041625399.1 or WP_041626512.1

66. Fatty-acid-CoA ligase (hexadecenoate transport via vectoral Co-A coupling)
   ATP [cytosol] + CoA [cytosol] + H+ [periplasm] + Hexadecenoate (n-C16:1) [periplasm] -> AMP [cytosol] + H+ [cytosol] + Hexadecenoyl-CoA (n-C16:1CoA) [cytosol] + Diphosphate [cytosol]
   Genes: WP_013015823.1 or WP_013021356.1

67. Fatty-acid-CoA thioesterase (hexadecenoate)
   H2O + Hexadecenoyl-CoA (n-C16:1CoA) -> CoA + H+ + Hexadecenoate (n-C16:1)  (cytosol)
   Genes: WP_041625399.1 or WP_041626512.1

68. Fatty-acid-CoA ligase (octadecanoate transport via vectoral Co-A coupling)
   ATP [cytosol] + CoA [cytosol] + H+ [periplasm] + Octadecanoate (n-C18:0) [periplasm] -> AMP [cytosol] + H+ [cytosol] + Diphosphate [cytosol] + Stearoyl-CoA (n-C18:0CoA) [cytosol]
   Genes: WP_013015823.1 or WP_013021356.1

69. Fatty-acid-CoA thioesterase (octadecanoate), EC 3.1.2.2
   H2O + Stearoyl-CoA (n-C18:0CoA) -> CoA + H+ + Octadecanoate (n-C18:0)  (cytosol)
   Genes: WP_041626512.1

70. Fatty-acid-CoA ligase (octadecenoate transport via vectoral Co-A coupling)
   ATP [cytosol] + CoA [cytosol] + H+ [periplasm] + Octadecenoate (n-C18:1) [periplasm] -> AMP [cytosol] + H+ [cytosol] + Octadecenoyl-CoA (n-C18:1CoA) [cytosol] + Diphosphate [cytosol]
   Genes: WP_013015823.1 or WP_013021356.1

71. Fatty-acid-CoA thioesterase (octadecenoate)
   H2O + Octadecenoyl-CoA (n-C18:1CoA) -> CoA + H+ + Octadecenoate (n-C18:1)  (cytosol)
   Genes: WP_041626512.1

72. Fatty-acid-CoA ligase (hexanoate transport via vectoral Co-A coupling)
   ATP [cytosol] + CoA [cytosol] + H+ [periplasm] + Hexanoate (n-C6:0) [periplasm] -> AMP [cytosol] + H+ [cytosol] + Hexanoyl-CoA (n-C6:0CoA) [cytosol] + Diphosphate [cytosol]
   Genes: WP_013015823.1 or WP_013021356.1

73. Fatty-acid-CoA thioesterase (hexanoate)
   H2O + Hexanoyl-CoA (n-C6:0CoA) -> CoA + H+ + Hexanoate (n-C6:0)  (cytosol)
   Genes: WP_041626512.1

74. Fatty-acid-CoA ligase (octanoate transport via vectoral Co-A coupling)
   ATP [cytosol] + CoA [cytosol] + H+ [periplasm] + Octanoate (n-C8:0) [periplasm] -> AMP [cytosol] + H+ [cytosol] + Octanoyl-CoA (n-C8:0CoA) [cytosol] + Diphosphate [cytosol]
   Genes: WP_013015823.1 or WP_013021356.1

75. Fatty-acid-CoA thioesterase (octanoate)
   H2O + Octanoyl-CoA (n-C8:0CoA) -> CoA + H+ + Octanoate (n-C8:0)  (cytosol)
   Genes: WP_041626512.1

76. Glucosamine-1-phosphate N-acetyltransferase, EC 2.3.1.157
   Acetyl-CoA + D-Glucosamine 1-phosphate -> N-Acetyl-D-glucosamine 1-phosphate + CoA + H+  (cytosol)
   Genes: WP_013016173.1 or WP_013016569.1

77. UDP-N-acetylglucosamine diphosphorylase, EC 2.7.7.23
   N-Acetyl-D-glucosamine 1-phosphate + H+ + UTP -> Diphosphate + UDP-N-acetyl-D-glucosamine  (cytosol)
   Genes: WP_013016173.1 or WP_013016569.1

78. UDP-N-acetylglucosamine 1-carboxyvinyltransferase, EC 2.5.1.7
   Phosphoenolpyruvate + UDP-N-acetyl-D-glucosamine -> Phosphate + UDP-N-acetyl-3-O-(1-carboxyvinyl)-D-glucosamine  (cytosol)
   Genes: WP_013018423.1 or WP_052305074.1

79. UDP-N-acetylenolpyruvoylglucosamine reductase, EC 1.3.1.98
   H+ + NADPH + UDP-N-acetyl-3-O-(1-carboxyvinyl)-D-glucosamine -> NADP+ + UDP-N-acetylmuramate  (cytosol)
   Genes: WP_013020840.1

80. UDP-N-acetylmuramoyl-L-alanine synthetase, EC 6.3.2.8
   L-Alanine + ATP + UDP-N-acetylmuramate -> ADP + H+ + Phosphate + UDP-N-acetylmuramoyl-L-alanine  (cytosol)
   Genes: WP_083787368.1

81. UDP-N-acetylmuramoyl-L-alanyl-D-glutamate synthetase, EC 6.3.2.9
   ATP + D-Glutamate + UDP-N-acetylmuramoyl-L-alanine -> ADP + H+ + Phosphate + UDP-N-acetylmuramoyl-L-alanyl-D-glutamate  (cytosol)
   Genes: WP_013019236.1

82. UDP-N-acetylmuramoyl-L-alanyl-D-glutamyl-meso-2,6-diaminopimelate synthetase, EC 6.3.2.13
   Meso-2,6-Diaminoheptanedioate + ATP + UDP-N-acetylmuramoyl-L-alanyl-D-glutamate -> ADP + H+ + Phosphate + UDP-N-acetylmuramoyl-L-alanyl-D-gamma-glutamyl-meso-2,6-diaminopimelate  (cytosol)
   Genes: WP_013017909.1 or WP_013019239.1

83. Alpha-D-glucose cytidylyltransferase, EC 2.7.7.33
   CTP + D-Glucose 1-phosphate + H+ <-> Diphosphate + CDP-glucose  (cytosol)

84. CDP glucose 4 6 dehydratase, EC 4.2.1.45
   CDP-glucose -> H2O + CDP-4-dehydro-6-deoxy-D-glucose  (cytosol)

85. CDP 4 dehydro 6 deoxyglucose reductase
   H+ + NADH + CDP-4-dehydro-6-deoxy-D-glucose -> H2O + NAD+ + CDP-4-dehydro-3-6-dideoxy-D-glucose  (cytosol)

86. CDP abequose synthase
   H+ + NADH + CDP-4-dehydro-3-6-dideoxy-D-glucose -> NAD+ + CDP-abequose  (cytosol)

87. Abequosyl transferase
   CDP-abequose + Undecaprenyl diphosphate galactose-rhamnose-mannose -> CDP + H+ + Undecaprenyl diphosphate galactose-rhamnose-mannose-abequose  (cytosol)

88. O-antigen Acetyl-Transferase
   Acetyl-CoA + Undecaprenyl diphosphate galactose-rhamnose-mannose-abequose -> CoA + Undecaprenyl diphosphate galactose-rhamnose-mannose-abequose-acetyl  (cytosol)

89. Glucose-1-phosphate thymidylyltransferase, EC 2.7.7.24
   DTTP + D-Glucose 1-phosphate + H+ -> DTDPglucose + Diphosphate  (cytosol)
   Genes: WP_013020880.1

90. DTDPglucose 4,6-dehydratase, EC 4.2.1.46
   DTDPglucose -> DTDP-4-dehydro-6-deoxy-D-glucose + H2O  (cytosol)
   Genes: WP_013020871.1

91. DTDP-4-dehydrorhamnose 3,5-epimerase, EC 5.1.3.13
   DTDP-4-dehydro-6-deoxy-D-glucose -> DTDP-4-dehydro-6-deoxy-L-mannose  (cytosol)

92. DTDP-4-dehydrorhamnose reductase, EC 1.1.1.133
   DTDP-4-dehydro-6-deoxy-L-mannose + H+ + NADPH -> DTDP-L-rhamnose + NADP+  (cytosol)
   Genes: WP_013016529.1

93. Rhamnosyl transferase
   DTDP-L-rhamnose + Undecaprenyl diphosphate galactose -> DTDP + H+ + Undecaprenyl diphosphate galactose-rhamnose  (cytosol)

94. Mannosyl transferase
   GDP-D-mannose + Undecaprenyl diphosphate galactose-rhamnose -> GDP + H+ + Undecaprenyl diphosphate galactose-rhamnose-mannose  (cytosol)

95. UTP-glucose-1-phosphate uridylyltransferase (irreversible), EC 2.7.7.9
   D-Glucose 1-phosphate + H+ + UTP -> Diphosphate + UDPglucose  (cytosol)
   Genes: WP_013020882.1 or WP_013021510.1

96. UDPglucose 6-dehydrogenase, EC 1.1.1.22
   H2O + 2 NAD+ + UDPglucose -> 3 H+ + 2 NADH + UDP-D-glucuronate  (cytosol)
   Genes: WP_013020879.1

97. Glutamine-fructose-6-phosphate transaminase, EC 2.6.1.16
   D-Fructose 6-phosphate + L-Glutamine -> D-Glucosamine 6-phosphate + L-Glutamate  (cytosol)
   Genes: WP_013016294.1 or WP_013021404.1 or WP_041625175.1

98. Phosphoglucosamine mutase, EC 5.4.2.10
   D-Glucosamine 1-phosphate <-> D-Glucosamine 6-phosphate  (cytosol)

99. Glutamate racemase, EC 5.1.1.3
   D-Glutamate <-> L-Glutamate  (cytosol)
   Genes: WP_013016817.1

100. Mannose-1-phosphate guanylyltransferase (GDP), EC 2.7.7.22
   GDP + H+ + D-Mannose 1-phosphate -> GDP-D-mannose + Phosphate  (cytosol)
   Genes: WP_041625257.1

101. Myo-inositol 1-phosphatase, EC 3.1.3.25
   H2O + 1D-myo-Inositol 1-phosphate -> Myo-Inositol + Phosphate  (cytosol)
   Genes: WP_013016611.1 or WP_013017072.1 or WP_083787370.1

102. Murein polymerizing transglycosylase
   2 Undecaprenyl-diphospho-N-acetylmuramoyl-(N-acetylglucosamine)-L-ala-D-glu-meso-2,6-diaminopimeloyl-D-ala-D-ala -> 2 H+ + Two linked disacharide pentapeptide murein units (uncrosslinked, middle of chain) + 2 Undecaprenyl diphosphate  (extracellular space)
   Genes: WP_013020914.1

103. Murein crosslinking transpeptidase 1A:(A2pm->D-ala) (periplasm)
   Two linked disacharide pentapeptide murein units (uncrosslinked, middle of chain) -> D-Alanine + Two disacharide linked murein units, pentapeptide crosslinked tetrapeptide (A2pm->D-ala) (middle of chain)  (extracellular space)
   Genes: WP_013020914.1

104. Murein crosslinking transpeptidase 1B:(A2pm->A2pm) (periplasm)
   Two linked disacharide pentapeptide murein units (uncrosslinked, middle of chain) -> D-Alanyl-D-alanine + Two disacharide linked murein units, pentapeptide corsslinked tripeptide (A2pm->A2pm) (middle of chain)  (extracellular space)
   Genes: WP_013020914.1

105. Murein polymerizing transglycosylase 2 (three linked units)
   Two linked disacharide pentapeptide murein units (uncrosslinked, middle of chain) + Undecaprenyl-diphospho-N-acetylmuramoyl-(N-acetylglucosamine)-L-ala-D-glu-meso-2,6-diaminopimeloyl-D-ala-D-ala -> H+ + Three linked disacharide pentapeptide murein units (uncrosslinked, middle of chain) + Undecaprenyl diphosphate  (extracellular space)
   Genes: WP_013020914.1

106. Murein crosslinking transpeptidase 1A:(A2pm->D-ala) (periplasm)
   Three linked disacharide pentapeptide murein units (uncrosslinked, middle of chain) -> 2 D-Alanine + Three disacharide linked murein units (pentapeptide crosslinked tetrapeptide (A2pm->D-ala) tetrapeptide corsslinked tetrapeptide (A2pm->D-ala)) (middle of chain)  (extracellular space)
   Genes: WP_013020914.1

107. Undecaprenyl-diphosphatase
   H2O + Undecaprenyl diphosphate -> H+ + Phosphate + Undecaprenyl phosphate  (cytosol)
   Genes: WP_013019719.1

108. Undecaprenol-phosphate galactosephosphotransferase
   2 H+ + Undecaprenyl phosphate + UDPgalactose -> UMP + Undecaprenyl diphosphate galactose  (cytosol)

109. Undecaprenyl phosphate transport (external to cytoplasm)
   Undecaprenyl phosphate [extracellular space] -> Undecaprenyl phosphate [cytosol]

Genes: WP_013015340.1, WP_013018158.1, WP_013018260.1, WP_013020021.1, WP_013020023.1, WP_013020081.1, WP_013020196.1, WP_013020560.1, WP_013021613.1, WP_041626512.1, WP_041625399.1, WP_013015823.1, WP_013021356.1, WP_013016173.1, WP_013016569.1, WP_013020880.1, WP_013020882.1, WP_013021510.1, WP_013016294.1, WP_013021404.1, WP_041625175.1, WP_013016817.1, WP_041625257.1, WP_013020914.1, WP_013016611.1, WP_013017072.1, WP_083787370.1, WP_013019237.1, WP_013016529.1, WP_013020871.1, WP_013017909.1, WP_013019239.1, WP_013018423.1, WP_052305074.1, WP_013019234.1, WP_013019236.1, WP_083787368.1, WP_013020840.1, WP_013019719.1, WP_013020879.1, WP_013019238.1